MapMan bin: Protein biosynthesis > translation elongation > eEF2 mRNA-translocation factor activity > regulatory eEF2 diphthamide-modification > diphthamide synthetase (DPH6)
Species: Oropetium thomaeum
Database: MapMan bin assignment (PLAZA 5.0)
Identifier: 17.5.2.2.6
Parent bin: Protein biosynthesis > translation elongation > eEF2 mRNA-translocation factor activity > regulatory eEF2 diphthamide-modification

Genes assigned to this bin (2):
- Ot_Chr1_gn30617
- Ot_Un141_g04586
